Glycolysis/gluconeogenesis in Photorhabdus luminescens BA1
Subsystem of AGORA2 Photorhabdus luminescens BA1, a genome-scale metabolic model of Photorhabdus luminescens BA1, version 2.01. It holds 29 reactions and 25 genes.
Reactions are grouped by the subsystem they have in other AGORA2 strains.

reaction | equation | compartment | EC | gene rule | PMID
6PHBG: 6-phospho-beta-glucosidase | Water + Salicin 6-phosphate => 2-(Hydroxymethyl)phenol + D-Glucose 6-phosphate | cytoplasm | 3.2.1.86 | BA1DRAFT_RS14810 or BA1DRAFT_RS05905 | -
G6PI: alpha-D-Glucose 6-phosphate ketol-isomerase | D-Glucose 6-phosphate <=> beta-D-glucose 6-phosphate | cytoplasm | 5.3.1.9 | BA1DRAFT_RS09035 | -
G6PI3: beta-D-Glucose 6-phosphate ketol-isomerase | beta-D-glucose 6-phosphate <=> D-Fructose 6-phosphate | cytoplasm | 5.3.1.9 | BA1DRAFT_RS09035 | -
PFK: Phosphofructokinase | ATP + D-Fructose 6-phosphate => ADP + D-Fructose 1,6-bisphosphate + proton | cytoplasm | 2.7.1.11 | BA1DRAFT_RS13740 | -
FBA: Fructose-Bisphosphate Aldolase | D-Fructose 1,6-bisphosphate <=> Dihydroxyacetone phosphate + Glyceraldehyde 3-phosphate | cytoplasm | 4.1.2.13 | BA1DRAFT_RS14425 or BA1DRAFT_RS17595 | -
TPI: Triose-Phosphate Isomerase | Dihydroxyacetone phosphate <=> Glyceraldehyde 3-phosphate | cytoplasm | 5.3.1.1 | BA1DRAFT_RS13730 or BA1DRAFT_RS04290 | -
GAPD: Glyceraldehyde-3-Phosphate Dehydrogenase | Glyceraldehyde 3-phosphate + Nicotinamide adenine dinucleotide + hydrogenphosphate <=> 3-Phospho-D-glyceroyl phosphate + proton + Nicotinamide adenine dinucleotide - reduced | cytoplasm | 1.2.1.12, 1.2.1.59 | BA1DRAFT_RS15350 | -
ACYP: Acylphosphatase | 3-Phospho-D-glyceroyl phosphate + Water => 3-Phospho-D-glycerate + proton + hydrogenphosphate | cytoplasm | 3.6.1.7 | BA1DRAFT_RS20455 | -
PGK: Phosphoglycerate Kinase | 3-Phospho-D-glycerate + ATP <=> 3-Phospho-D-glyceroyl phosphate + ADP | cytoplasm | 2.7.2.3 | BA1DRAFT_RS14430 | -
PGM: Phosphoglycerate Mutase | D-Glycerate 2-phosphate <=> 3-Phospho-D-glycerate | cytoplasm | 5.4.2.1, 5.4.2.11, 5.4.2.12 | BA1DRAFT_RS15075 or BA1DRAFT_RS06015 | -
FBP: Fructose-Bisphosphatase | D-Fructose 1,6-bisphosphate + Water => D-Fructose 6-phosphate + hydrogenphosphate | cytoplasm | 3.1.3.11 | BA1DRAFT_RS04610 | -
PGI: Glucose-6-Phosphate Isomerase | D-Glucose 6-phosphate <=> D-Fructose 6-phosphate | cytoplasm | 5.3.1.9 | BA1DRAFT_RS09035 | -
PGMT: Phosphoglucomutase | D-Glucose 1-phosphate <=> D-Glucose 6-phosphate | cytoplasm | 5.4.2.2, 5.4.2.5, 5.4.2.8 | BA1DRAFT_RS19235 | -
6PHBG2: Salicin 6 phosphate glucohydrolase | Water + Salicin 6-phosphate => 2-(Hydroxymethyl)phenol + beta-D-glucose 6-phosphate | cytoplasm | 3.2.1.86 | BA1DRAFT_RS14810 or BA1DRAFT_RS05905 | -
AB6PGH: Arbutin 6-phosphate glucohydrolase | Arbutin 6-phosphate + Water => D-Glucose 6-phosphate + Hydroquinone | cytoplasm | 3.2.1.86 | BA1DRAFT_RS14810 or BA1DRAFT_RS05905 | -
AB6PGH2: Arbutin 6-phosphate glucohydrolase | Arbutin 6-phosphate + Water => beta-D-glucose 6-phosphate + Hydroquinone | cytoplasm | 3.2.1.86 | BA1DRAFT_RS05905 or BA1DRAFT_RS14810 | -
ACS: Acetyl Coenzyme A Synthetase | Acetate + ATP + Coenzyme A => Acetyl-CoA + AMP + Diphosphate | cytoplasm | 6.2.1.1 | BA1DRAFT_RS12310 | -
PDHbr: pyruvate dehydrogenase (dihydrolipoamide) reversible | S-Acetyldihydrolipoamide + Coenzyme A <=> Acetyl-CoA + dihydrolipoamide | cytoplasm | 2.3.1.12 | BA1DRAFT_RS07285 | -
PDHc: pyruvate dehydrogenase (dihydrolipoamide dehydrogenase) | dihydrolipoamide + Nicotinamide adenine dinucleotide => proton + lipoamide + Nicotinamide adenine dinucleotide - reduced | cytoplasm | 1.8.1.4 | BA1DRAFT_RS07290 or BA1DRAFT_RS07290 | -
ALCD2x: alcohol dehydrogenase (ethanol) | Ethanol + Nicotinamide adenine dinucleotide <=> Acetaldehyde + proton + Nicotinamide adenine dinucleotide - reduced | cytoplasm | 1.1.1.1, 1.1.1.71 | BA1DRAFT_RS08505 | -
BGLA1: 6-phospho-beta-glucosidase | 6-Phospho-beta-D-glucosyl-(1,4)-D-glucose + Water => D-Glucose 6-phosphate + D-glucose | cytoplasm | 3.2.1.86 | BA1DRAFT_RS14810 or BA1DRAFT_RS05905 | -
HEX1: Hexokinase (D-Glucose:ATP) | ATP + D-glucose => ADP + D-Glucose 6-phosphate + proton | cytoplasm | 2.7.1.1, 2.7.1.2 | BA1DRAFT_RS19245 | -
ENO: Enolase | D-Glycerate 2-phosphate <=> Water + Phosphoenolpyruvate | cytoplasm | 4.2.1.11 | BA1DRAFT_RS14595 | -
PYK: Pyruvate Kinase | ADP + proton + Phosphoenolpyruvate => ATP + Pyruvate | cytoplasm | 2.7.1.40 | BA1DRAFT_RS01480 | -
LDH_L: L-Lactate Dehydrogenase | L-lactate + Nicotinamide adenine dinucleotide <=> proton + Nicotinamide adenine dinucleotide - reduced + Pyruvate | cytoplasm | 1.1.1.27 | BA1DRAFT_RS19985 | -
PPS: phosphoenolpyruvate synthase | ATP + Water + Pyruvate => AMP + 2 proton + Phosphoenolpyruvate + hydrogenphosphate | cytoplasm | 2.7.9.2 | BA1DRAFT_RS02650 | -
FRUK: fructose-1-phosphate kinase | ATP + D-Fructose 1-phosphate => ADP + D-Fructose 1,6-bisphosphate + proton | cytoplasm | 2.7.1.56 | unknown gene and BA1DRAFT_RS06625 | -
HEXb: ATPD-glucose 6-phosphotransferase | ATP + beta D-glucose => ADP + beta-D-glucose 6-phosphate + proton | cytoplasm | 2.7.1.1 | BA1DRAFT_RS19245 | -
PFK_2: Phosphofructokinase | ATP + D-Tagatose 6-phosphate => ADP + proton + D-Tagatose 1,6-biphosphate | cytoplasm | 2.7.1.11 | (unknown gene and BA1DRAFT_RS06625) or BA1DRAFT_RS13740 | -

Genes: BA1DRAFT_RS14810, BA1DRAFT_RS05905, BA1DRAFT_RS12310, BA1DRAFT_RS20455, BA1DRAFT_RS08505, BA1DRAFT_RS14595, BA1DRAFT_RS14425, BA1DRAFT_RS17595, BA1DRAFT_RS04610, BA1DRAFT_RS06625, BA1DRAFT_RS09035, BA1DRAFT_RS15350, BA1DRAFT_RS19245, BA1DRAFT_RS19985, BA1DRAFT_RS07285, BA1DRAFT_RS07290, BA1DRAFT_RS13740, BA1DRAFT_RS14430, BA1DRAFT_RS15075, BA1DRAFT_RS06015, BA1DRAFT_RS19235, BA1DRAFT_RS02650, BA1DRAFT_RS01480, BA1DRAFT_RS13730, BA1DRAFT_RS04290